Folate biosynthesis in unclassified Christensenellaceae-Catabacteriaceae (metagenomic species pangenome msp_0979)
Subsystem of Gut microbiome atlas model msp_0979, a genome-scale metabolic model of unclassified Christensenellaceae-Catabacteriaceae (metagenomic species pangenome msp_0979). It holds 3 reactions.
The model file names no subsystems; reactions are grouped by the subsystem or pathway that their identifiers have in BiGG, VMH, KEGG or MetaCyc, so a group may be only a fragment of its pathway.

1. chorismate:L-glutamine aminotransferase (rxn01257), EC 2.6.1.85
   L-Glutamine + Chorismate → L-Glutamate + ADC  (cytosol)

2. Tetrahydrofolate:L-glutamate gamma-ligase (ADP-forming) (rxn00689), EC 6.3.2.17
   ATP + L-Glutamate + Tetrahydrofolate → ADP + Phosphate + H+ + THF-L-glutamate  (cytosol)

3. 7,8-dihydropteroate:L-glutamate ligase (ADP-forming) (rxn01603), EC 6.3.2.12, 6.3.2.17
   ATP + L-Glutamate + Dihydropteroate → ADP + Phosphate + H+ + Dihydrofolate  (cytosol)